D-alanine biosynthesis in Rothia amarae

Class: Amino-acid biosynthesis. Proteins placed by automatic annotation (unreviewed entries).

Sub-pathway: D-alanine from L-alanine
Step 1 of 1: alanine racemase (EC 5.1.1.1). Genes: alr (IDM48_03335, A0A7H2BLB4)
  L-alanine = D-alanine [RHEA:20249]
